Organism: Microbotryum silenes-dioicae. Proteins placed by automatic annotation (unreviewed entries).

Sub-pathway: sulfite from sulfate
Step 1 of 3: sulfate adenylyltransferase (EC 2.7.7.4); adenylyl-sulfate kinase (EC 2.7.1.25). Genes: BQ5605_C010g06113 (BQ5605_C010G06113, A0A2X0LQM8)
  sulfate + ATP + H(+) = adenosine 5'-phosphosulfate + diphosphate [RHEA:18133]
  adenosine 5'-phosphosulfate + ATP = 3'-phosphoadenylyl sulfate + ADP + H(+) [RHEA:24152]
Step 2 of 3: adenylyl-sulfate kinase (EC 2.7.1.25). Genes: BQ5605_C028g10575 (BQ5605_C028G10575, A0A2X0MIX8)
  adenosine 5'-phosphosulfate + ATP = 3'-phosphoadenylyl sulfate + ADP + H(+) [RHEA:24152]

Pathway: hydrogen sulfide biosynthesis (sulfur metabolism) in Microbotryum silenes-dioicae.
